Organism: Stylophora pistillata. Proteins placed by automatic annotation (unreviewed entries).

Sub-pathway: L-proline from L-glutamate 5-semialdehyde
Step 1 of 1: pyrroline-5-carboxylate reductase (EC 1.5.1.2). Genes: Pycrl (AWC38_SpisGene411, A0A2B4SV57)
  L-proline + NAD(+) = (S)-1-pyrroline-5-carboxylate + NADH + 2 H(+) [RHEA:14105]
  L-proline + NADP(+) = (S)-1-pyrroline-5-carboxylate + NADPH + 2 H(+) [RHEA:14109]
Step 1 of 1: pyrroline-5-carboxylate reductase (EC 1.5.1.2). Genes: PYCR1 (AWC38_SpisGene3871, A0A2B4SQF1)
  L-proline + NADP(+) = (S)-1-pyrroline-5-carboxylate + NADPH + 2 H(+) [RHEA:14109]

Pathway: L-proline biosynthesis (amino-acid biosynthesis) in Stylophora pistillata.
